Pathway: Styrene degradation - Rhizobium rosettiformans
KEGG pathway rros00643
Organism: Rhizobium rosettiformans (Prokaryotes > Bacteria > Alphaproteobacteria > Rhizobium)
The steps and any description are KEGG's general ones. This genome's genes are matched to them by orthology.
Only part of this genome's gene assignments is listed here.
Class: Metabolism > Xenobiotics biodegradation and metabolism

[Reactions]
Acrylonitrile => Acrylamide. Acrylamide <=> Acrylonitrile + H2O (R05379, EC 4.2.1.84). Catalysed by nitrile hydratase subunit alpha: nthA (D4A92_18950); nitrile hydratase subunit beta: nthB (D4A92_18945).
Acrylamide => Acrylic acid. Acrylic acid + Ammonia <=> Acrylamide + H2O (R05551, EC 3.5.1.4). Catalysed by amidase: D4A92_01715, D4A92_20050, D4A92_22265.
3-Vinylcatechol => 2-Hydroxy-6-oxoocta-2,4,7-trienoate. 3-Vinylcatechol + Oxygen <=> 2-Hydroxy-6-oxoocta-2,4,7-trienoate (R05404, EC 1.13.11.2). Catalysed by catechol 2,3-dioxygenase: D4A92_11810, D4A92_12590.
Phenylacetonitrile => 2-Phenylacetamide. Phenylacetonitrile + H2O <=> 2-Phenylacetamide (R07854, EC 4.2.1.84). Catalysed by nitrile hydratase subunit alpha: nthA; nitrile hydratase subunit beta: nthB.
2-Phenylacetamide => Phenylacetic acid. 2-Phenylacetamide + H2O <=> Phenylacetic acid + Ammonia (R02540, EC 3.5.1.4). Catalysed by amidase: D4A92_01715, D4A92_20050, D4A92_22265.
